Organism: Oropetium thomaeum
Source: MapMan bin assignment (PLAZA 5.0)

Triacylglycerol lipase activities (23):
Ot_Chr2_g06245, Ot_Chr5_gn35948, Ot_Chr2_g10831, Ot_Chr3_g12595, Ot_Chr1_gn30927, Ot_Chr7_g16548, Ot_Chr6_g09011, Ot_Chr2_g06241, Ot_Chr2_g06237, Ot_Chr9_gn39420, Ot_Chr3_g11549, Ot_Chr2_g15825, Ot_Chr3_g18814, Ot_Chr1_g04322, Ot_Chr9_g14706, Ot_Chr10_g17063, Ot_Chr2_gn32845, Ot_Chr2_g17167, Ot_Chr10_gn30216, Ot_Chr6_g01929, Ot_Chr3_gn33857, Ot_Un210_g02979, Ot_Un62_gn41068

Phospholipase activities (51):
Ot_Chr7_g13492 Ot_Chr2_g10976 Ot_Chr9_gn39384 Ot_Chr9_gn39385 Ot_Chr4_g19740 Ot_Chr3_g09742 Ot_Chr4_gn34827 Ot_Chr9_gn39386 Ot_Chr5_g15321 Ot_Chr3_g09992 Ot_Chr5_gn35944 Ot_Chr9_g23353 Ot_Chr1_g21269 Ot_Chr6_g23845 Ot_Chr3_g13098 Ot_Chr5_g05202 Ot_Chr9_gn39387 Ot_Chr5_g03819 Ot_Chr4_g07777 Ot_Chr1_g09440 Ot_Chr4_g08053 Ot_Chr7_g24477 Ot_Chr1_g26397 Ot_Chr3_g07247 Ot_Chr2_g05654
Ot_Chr7_gn37943 Ot_Chr3_g11771 Ot_Chr4_g27667 Ot_Chr3_g19496 Ot_Chr3_g06832 Ot_Chr2_g17498 Ot_Chr3_g11769 Ot_Chr3_g25762 Ot_Chr4_gn34914 Ot_Chr5_g03090 Ot_Chr10_g18225 Ot_Chr4_g00762 Ot_Chr3_g09976 Ot_Chr9_g13705 Ot_Chr4_g08379 Ot_Chr9_g23664 Ot_Chr4_g00730 Ot_Chr6_gn37227 Ot_Chr5_g03820 Ot_Chr2_g06500 Ot_Chr4_g23563 Ot_Chr7_g22526 Ot_Chr3_g22866 Ot_Chr4_gn35350 Ot_Chr3_g13086
Ot_Chr10_gn30286

Fatty acid (33):
Ot_Chr10_g26109, Ot_Chr1_g04655, Ot_Chr1_g18985, Ot_Chr1_g19125, Ot_Chr1_gn30647, Ot_Chr2_g06256, Ot_Chr2_g06489, Ot_Chr2_g06800, Ot_Chr2_g23411, Ot_Chr2_gn32339, Ot_Chr2_gn32412, Ot_Chr2_gn32732, Ot_Chr3_g07178, Ot_Chr3_g17938, Ot_Chr3_gn33716, Ot_Chr3_gn33848, Ot_Chr4_g01088, Ot_Chr4_g07722, Ot_Chr4_g22676, Ot_Chr4_gn35050, Ot_Chr5_g03042, Ot_Chr5_g03634, Ot_Chr5_g05326, Ot_Chr6_g01681, Ot_Chr6_g11945,
Ot_Chr6_g12315, Ot_Chr6_gn36951, Ot_Chr6_gn37046, Ot_Chr7_g10223, Ot_Chr7_g13515, Ot_Chr9_g14053, Ot_Un198_gn40747, Ot_Un23_g27459

Glycerol (8):
Ot_Chr2_gn33232, Ot_Chr3_g09917, Ot_Chr3_gn34359, Ot_Chr5_gn36125, Ot_Chr6_g01875, Ot_Chr6_g26294, Ot_Chr9_g13895, Ot_Chr9_g13907

Sphingolipid (9):
Ot_Chr1_g19892, Ot_Chr3_g09793, Ot_Chr3_g12723, Ot_Chr3_g17914, Ot_Chr3_g19523, Ot_Chr4_g08108, Ot_Chr7_g16525, Ot_Chr7_gn38224, Ot_Chr9_g13708

MapMan bin: Lipid metabolism > lipid degradation
Identifier: 5.7
Parent bin: Lipid metabolism
Child terms with annotated genes: Lipid metabolism > lipid degradation > triacylglycerol lipase activities (23); Lipid metabolism > lipid degradation > phospholipase activities (51); Lipid metabolism > lipid degradation > fatty acid degradation (33); Lipid metabolism > lipid degradation > glycerol metabolism (8); Lipid metabolism > lipid degradation > sphingolipid degradation (9)
